Ubiquinone biosynthesis in Haematospirillum jordaniae

Class: Cofactor biosynthesis. Proteins placed by automatic annotation (unreviewed entries).

Member: 4-hydroxybenzoate polyprenyltransferase (EC 2.5.1.39). Genes: ubiA (AY555_05290, A0A143DEY8)
  all-trans-octaprenyl diphosphate + 4-hydroxybenzoate = 4-hydroxy-3-(all-trans-octaprenyl)benzoate + diphosphate [RHEA:27782]
Member: 2-methoxy-6-polyprenyl-1,4-benzoquinol methylase (EC 2.1.1.201); demethylmenaquinone methyltransferase (EC 2.1.1.163). Genes: ubiE (AY555_04410, A0A143DCZ8)
  a 2-methoxy-6-(all-trans-polyprenyl)benzene-1,4-diol + S-adenosyl-L-methionine = a 5-methoxy-2-methyl-3-(all-trans-polyprenyl)benzene-1,4-diol + S-adenosyl-L-homocysteine + H(+) [RHEA:28286]
  a 2-demethylmenaquinol + S-adenosyl-L-methionine = a menaquinol + S-adenosyl-L-homocysteine + H(+) [RHEA:42640]
Member: 3-demethylubiquinol 3-O-methyltransferase (EC 2.1.1.64); 2-polyprenyl-6-hydroxyphenol methylase (EC 2.1.1.222). Genes: ubiG (AY555_06805, A0A143DFU7)
  a 3-demethylubiquinol + S-adenosyl-L-methionine = a ubiquinol + S-adenosyl-L-homocysteine + H(+) [RHEA:44380]
  a 3-(all-trans-polyprenyl)benzene-1,2-diol + S-adenosyl-L-methionine = a 2-methoxy-6-(all-trans-polyprenyl)phenol + S-adenosyl-L-homocysteine + H(+) [RHEA:31411]
Member: 3-demethoxyubiquinol 3-hydroxylase (EC 1.14.99.60). Genes: coq7 (AY555_05085, A0A143DDA7)
  a 5-methoxy-2-methyl-3-(all-trans-polyprenyl)benzene-1,4-diol + AH2 + O2 = a 3-demethylubiquinol + A + H2O [RHEA:50908]
Other members. Genes: AY555_04405 (A0A143DCV5), AY555_03430 (A0A143DDN5)
